# RNA processing > organelle machinery > RNA modification > C-to-U RNA editing > PPR-type RNA editing factor activities > RNA editing factor (ECD1)

Organism: Oryza brachyantha
Source: MapMan bin assignment (PLAZA 5.0)

Genes assigned to this bin (1):
- LOC102701916 (pentatricopeptide repeat-containing protein At3g49170, chloroplastic)

Identifier: 16.11.3.3.4.55
Parent bin: RNA processing > organelle machinery > RNA modification > C-to-U RNA editing > PPR-type RNA editing factor activities
